MapMan bin: Protein homeostasis > ubiquitin-proteasome system > 26S proteasome > 20S core particle > beta-type components > component beta type-5
Species: Marchantia polymorpha
Database: MapMan bin assignment (MapMan store resource 538)
Identifier: 19.2.5.1.2.5
Parent bin: Protein homeostasis > ubiquitin-proteasome system > 26S proteasome > 20S core particle > beta-type components

Genes assigned to this bin (1):
- mapoly0021s0078
